L-serine biosynthesis in Vibrio fortis

Class: Amino-acid biosynthesis. Proteins placed by automatic annotation (unreviewed entries).

Sub-pathway: L-serine from 3-phospho-D-glycerate
Step 1 of 3: phosphoglycerate dehydrogenase (EC 1.1.1.95); 2-oxoglutarate reductase (EC 1.1.1.399). Genes: VFDL14_00790 (A0A066UZP8)
  (2R)-3-phosphoglycerate + NAD(+) = 3-phosphooxypyruvate + NADH + H(+) [RHEA:12641]
  (R)-2-hydroxyglutarate + NAD(+) = 2-oxoglutarate + NADH + H(+) [RHEA:49612]
Step 2 of 3: phosphoserine transaminase (EC 2.6.1.52). Genes: serC (VFDL14_03330, A0A066UV52)
  O-phospho-L-serine + 2-oxoglutarate = 3-phosphooxypyruvate + L-glutamate [RHEA:14329]
  4-(phosphooxy)-L-threonine + 2-oxoglutarate = (R)-3-hydroxy-2-oxo-4-phosphooxybutanoate + L-glutamate [RHEA:16573]
Step 3 of 3: phosphoserine phosphatase (EC 3.1.3.3). Genes: VFDL14_16310 (A0A066UV99)
  O-phospho-L-serine + H2O = L-serine + phosphate [RHEA:21208]
  O-phospho-D-serine + H2O = D-serine + phosphate [RHEA:24873]
